Beta-alanine betaine biosynthesis

Organism: Chenopodium quinoa
Source: Plant Reactome R-CQI-1119528; GO: amino-acid betaine biosynthetic process (GO:0006578)

Inferred computationally, by protein orthology, from the curated rice pathway; names of forms and residue numbers follow that pathway's proteins.

Part of: Amino acid biosynthesis

Steps in order:

Step 1: Beta-alanine methylation
AdoMet + b-Ala -> N-methyl-beta-alanine + AdoHcy
Compartment: cytosol
Catalyst: LOC110683095, amine N-methyltransferase activity (EC 2.1.1.49)
Where:
  AdoMet = S-adenosyl-L-methionine zwitterion
  b-Ala = beta-alanine zwitterion
  AdoHcy = S-adenosyl-L-homocysteine zwitterion
Follows, from another pathway: Conversion of 3-aminopropionaldehyde to beta-alanine (in Beta-alanine biosynthesis I)
Followed by: step 2

Step 2: N-methyl-beta-alanine methylation
N-methyl-beta-alanine + AdoMet -> N,N-dimethyl-beta-alanine + AdoHcy
Compartment: cytosol
Followed by: step 3

Step 3: beta-alanine-betaine biosynthesis
N,N-dimethyl-beta-alanine + AdoMet -> beta-alanine betaine + AdoHcy
Compartment: cytosol

Genes (1): LOC110683095